Organism: Streptomyces venezuelae ATCC 10712. Proteins placed by automatic annotation (unreviewed entries).

Member: dTDP-4-dehydrorhamnose 3,5-epimerase (EC 5.1.3.13). Genes: SVEN_7181 (F2RLT7)
  dTDP-4-dehydro-6-deoxy-alpha-D-glucose = dTDP-4-dehydro-beta-L-rhamnose [RHEA:16969]
Other members. Genes: SVEN_5587 (F2R864)

Pathway: dTDP-L-rhamnose biosynthesis (carbohydrate biosynthesis) in Streptomyces venezuelae ATCC 10712.
